# Thiamine metabolism - Tsukamurella sp. PLM1
KEGG pathway tsd00730
Organism: Tsukamurella sp. PLM1 (Prokaryotes > Bacteria > Actinomycetota > Tsukamurella)
Projected from a reference pathway through KEGG orthologs, so not all of it need apply to this organism.
Class: Metabolism > Metabolism of cofactors and vitamins

Thiamine biosynthesis, prokaryotes, AIR (+ DXP/glycine) => TMP/TPP (module M00895, partly present)
(1) Sulfur-carrier protein => Adenylyl-[sulfur-carrier protein]. Reaction R07459. No gene is listed for this step.
(2) Adenylyl-[sulfur-carrier protein] => Thiocarboxy-[sulfur-carrier protein]. Reaction R07461. No gene is listed for this step.
(3) New starting compound: Glycine => Iminoglycine. Glycine + Oxygen <=> Iminoglycine + Hydrogen peroxide (R07463, EC 1.4.3.19). Catalysed by glycine oxidase: MTP03_42260.
(4) 1-Deoxy-D-xylulose 5-phosphate + Iminoglycine + Thiocarboxy-[sulfur-carrier protein] => 2-[(2R,5Z)-2-Carboxy-4-methylthiazol-5(2H)-ylidene]ethyl phosphate. 1-Deoxy-D-xylulose 5-phosphate + Iminoglycine + Thiocarboxy-[sulfur-carrier protein] <=> 2-[(2R,5Z)-2-Carboxy-4-methylthiazol-5(2H)-ylidene]ethyl phosphate + Sulfur-carrier protein + 2 H2O (R10247, EC 2.8.1.10). Catalysed by thiazole synthase: thiG (MTP03_42220).
(5) 2-[(2R,5Z)-2-Carboxy-4-methylthiazol-5(2H)-ylidene]ethyl phosphate => 2-(2-Carboxy-4-methylthiazol-5-yl)ethyl phosphate. Reaction R09977. No gene is listed for this step.
(6) New starting compound: Aminoimidazole ribotide => 4-Amino-2-methyl-5-(phosphooxymethyl)pyrimidine. Aminoimidazole ribotide + S-Adenosyl-L-methionine <=> 4-Amino-2-methyl-5-(phosphooxymethyl)pyrimidine + 5'-Deoxyadenosine + L-Methionine + Formate + CO (R03472, EC 4.1.99.17). Catalysed by phosphomethylpyrimidine synthase: thiC (MTP03_42090).
(7) 4-Amino-2-methyl-5-(phosphooxymethyl)pyrimidine => 4-Amino-5-hydroxymethyl-2-methylpyrimidine diphosphate. ATP + 4-Amino-2-methyl-5-(phosphooxymethyl)pyrimidine <=> ADP + 4-Amino-5-hydroxymethyl-2-methylpyrimidine diphosphate (R04509, EC 2.7.4.7). Catalysed by hydroxymethylpyrimidine/phosphomethylpyrimidine kinase: MTP03_42110, MTP03_42120, thiD (MTP03_42130).
(8) 4-Amino-5-hydroxymethyl-2-methylpyrimidine diphosphate + 2-(2-Carboxy-4-methylthiazol-5-yl)ethyl phosphate => Thiamin monophosphate. 4-Amino-5-hydroxymethyl-2-methylpyrimidine diphosphate + 2-(2-Carboxy-4-methylthiazol-5-yl)ethyl phosphate <=> Thiamin monophosphate + Diphosphate + CO2 (R10712, EC 2.5.1.3). Catalysed by thiamine-phosphate pyrophosphorylase: thiE (MTP03_42270).
(9) Thiamin monophosphate => Thiamin diphosphate. ATP + Thiamin monophosphate <=> ADP + Thiamin diphosphate (R00617, EC 2.7.4.16). Catalysed by thiamine-monophosphate kinase: thiL (MTP03_32720).

Thiamine salvage pathway, HMP/HET => TMP (module M00899, partly present)
(1) 5-(2-Hydroxyethyl)-4-methylthiazole => 4-Methyl-5-(2-phosphooxyethyl)thiazole. Reaction R04448. No gene is listed for this step.
(2) New starting compound: 4-Amino-5-hydroxymethyl-2-methylpyrimidine => 4-Amino-2-methyl-5-(phosphooxymethyl)pyrimidine. ATP + 4-Amino-5-hydroxymethyl-2-methylpyrimidine <=> ADP + 4-Amino-2-methyl-5-(phosphooxymethyl)pyrimidine (R03471, EC 2.7.1.49). Catalysed by hydroxymethylpyrimidine/phosphomethylpyrimidine kinase: MTP03_42110, MTP03_42120, thiD.
(3) 4-Amino-2-methyl-5-(phosphooxymethyl)pyrimidine => 4-Amino-5-hydroxymethyl-2-methylpyrimidine diphosphate. Reaction R04509 (MTP03_42110, MTP03_42120, thiD), as in step 7 of module M00895.
(4) 4-Amino-5-hydroxymethyl-2-methylpyrimidine diphosphate + 4-Methyl-5-(2-phosphooxyethyl)thiazole => Thiamin monophosphate. 4-Amino-5-hydroxymethyl-2-methylpyrimidine diphosphate + 4-Methyl-5-(2-phosphooxyethyl)thiazole <=> Diphosphate + Thiamin monophosphate (R03223, EC 2.5.1.3). Catalysed by thiamine-phosphate pyrophosphorylase: thiE.

Further reactions
  Thiamin monophosphate => Thiamine. Thiamin monophosphate + H2O <=> Thiamine + Orthophosphate (R02135, EC 3.1.3.100). Catalysed by ribosome biogenesis GTPase / thiamine phosphate phosphatase: MTP03_36050.
  Thiamin diphosphate => Thiamin monophosphate. Thiamin diphosphate + H2O <=> Thiamin monophosphate + Orthophosphate (R00615, EC 3.6.1.-). Catalysed by ribosome biogenesis GTPase / thiamine phosphate phosphatase: MTP03_36050.
  Thiamin diphosphate => Thiamin triphosphate. Thiamin diphosphate + ADP <=> Thiamin triphosphate + AMP (R11319, EC 2.7.4.3). Catalysed by adenylate kinase: adk (MTP03_39030).
  D-Glyceraldehyde 3-phosphate + Pyruvate => 1-Deoxy-D-xylulose 5-phosphate. Pyruvate + D-Glyceraldehyde 3-phosphate <=> 1-Deoxy-D-xylulose 5-phosphate + CO2 (R05636, EC 2.2.1.7). Catalysed by 1-deoxy-D-xylulose-5-phosphate synthase: MTP03_20860.
  [Enzyme]-cysteine + L-Cysteine => [Enzyme]-S-sulfanylcysteine. [Enzyme]-cysteine + L-Cysteine <=> [Enzyme]-S-sulfanylcysteine + L-Alanine (R07460, EC 2.8.1.7). Catalysed by cysteine desulfurase: MTP03_34050.
